Pathway: alpha-Linolenic acid metabolism - Maylandia zebra (zebra mbuna)
KEGG pathway mze00592
Organism: Maylandia zebra (zebra mbuna) (Eukaryotes > Animals > Fishes > other Teleostei)
Derived from the reference map by orthology, which does not show that the pathway is active here.
Class: Metabolism > Lipid metabolism

[Reactions]
* OPC8-CoA => trans-2-Enoyl-OPC8-CoA. OPC8-CoA + FAD <=> trans-2-Enoyl-OPC8-CoA + FADH2 (R07888, EC 1.3.3.6). Catalysed by acyl-CoA oxidase: acox1 (101471122), acox3 (101477744).
* 3-Oxo-OPC8-CoA => OPC6-CoA. OPC6-CoA + Acetyl-CoA <=> CoA + 3-Oxo-OPC8-CoA (R07891, EC 2.3.1.16). Catalysed by acetyl-CoA acyltransferase 1: acaa1 (101465882).
* OPC6-CoA => trans-2-Enoyl-OPC6-CoA. OPC6-CoA + FAD <=> trans-2-Enoyl-OPC6-CoA + FADH2 (R07892, EC 1.3.3.6). Catalysed by acyl-CoA oxidase: acox1, acox3.
* 3-Oxo-OPC6-CoA => OPC4-CoA. OPC4-CoA + Acetyl-CoA <=> CoA + 3-Oxo-OPC6-CoA (R07895, EC 2.3.1.16). Catalysed by acetyl-CoA acyltransferase 1: acaa1.
* OPC4-CoA => trans-2-Enoyl-OPC4-CoA. OPC4-CoA + FAD <=> trans-2-Enoyl-OPC4-CoA + FADH2 (R07896, EC 1.3.3.6). Catalysed by acyl-CoA oxidase: acox1, acox3.
* 3-Oxo-OPC4-CoA => (+)-7-Isojasmonic acid CoA. (+)-7-Isojasmonic acid CoA + Acetyl-CoA <=> CoA + 3-Oxo-OPC4-CoA (R07899, EC 2.3.1.16). Catalysed by acetyl-CoA acyltransferase 1: acaa1.
* (9Z,12Z,15Z)-Octadecatrienoic acid => Stearidonic acid. (9Z,12Z,15Z)-Octadecatrienoic acid + Reduced acceptor + Oxygen <=> Stearidonic acid + Acceptor + 2 H2O (R07861, EC 1.14.19.-). Catalysed by acyl-CoA 6-desaturase (Delta-6 desaturase): 101473241, 101473919, 101474216.
* Phosphatidylcholine => (9Z,12Z,15Z)-Octadecatrienoic acid. Phosphatidylcholine + H2O <=> 1-Acyl-sn-glycero-3-phosphocholine + (9Z,12Z,15Z)-Octadecatrienoic acid (R07859, EC 3.1.1.4). Catalysed by secretory phospholipase A2: 101465303, pla2g1b (101470731), 101471298, 101473775, pla2g12b (101476337), pla2g3 (101477235), proca1 (101480704), pla2g10 (101486881), pla2g12a (101487539); phospholipase B1, membrane-associated: 101470269, 101470994, plb1 (101477600); cytosolic phospholipase A2: 101466951, 101477336, pla2g4ab (101480888); calcium-independent phospholipase A2: pla2g6 (101485355); HRAS-like suppressor 3: 101477478, 101484568, 105940583.
* Phosphatidylcholine => (9Z,12Z,15Z)-Octadecatrienoic acid. Phosphatidylcholine + H2O <=> 2-Acyl-sn-glycero-3-phosphocholine + (9Z,12Z,15Z)-Octadecatrienoic acid (R07860, EC 3.1.1.32). Catalysed by HRAS-like suppressor 3: 101477478, 101484568, 105940583.
